A KEGG organism pathway
Organism: Fermentimonas caenicola (Prokaryotes > Bacteria > Bacteroidota > Fermentimonas)
Projected from a reference pathway through KEGG orthologs, so not all of it need apply to this organism.
Only part of this genome's gene assignments is listed here.

[Reaction sequence 1 (genes listed for only part of it)]
1. alpha-D-Glucose => alpha-D-Glucose 6-phosphate. ATP + alpha-D-Glucose <=> ADP + alpha-D-Glucose 6-phosphate (R01786, EC 2.7.1.2). Catalysed by glucokinase: ING2E5B_0547, ING2E5B_1462.
2. alpha-D-Glucose 6-phosphate <=> D-Fructose 6-phosphate (R13199, EC 5.3.1.9). Catalysed by glucose-6-phosphate isomerase: pgi (ING2E5B_2388).
3. D-Fructose 6-phosphate => D-Fructose 1,6-bisphosphate. ATP + D-Fructose 6-phosphate <=> ADP + D-Fructose 1,6-bisphosphate (R00756, EC 2.7.1.11). Catalysed by 6-phosphofructokinase 1: pfkA2 (ING2E5B_1564); ATP-dependent phosphofructokinase / diphosphate-dependent phosphofructokinase: pfkA3 (ING2E5B_2100).
4. D-Fructose 1,6-bisphosphate <=> Glycerone phosphate + D-Glyceraldehyde 3-phosphate (R01068, EC 4.1.2.13). Catalysed by fructose-bisphosphate aldolase, class II: fba (ING2E5B_1064).
5. Glycerone phosphate <=> D-Glyceraldehyde 3-phosphate. D-Glyceraldehyde 3-phosphate <=> Glycerone phosphate (R01015, EC 5.3.1.1). Catalysed by triosephosphate isomerase (TIM): tpiA (ING2E5B_0747).
6. D-Glyceraldehyde 3-phosphate <=> 3-Phospho-D-glyceroyl phosphate. Reaction R01061 or R01063.
7. 3-Phospho-D-glyceroyl phosphate <=> 3-Phospho-D-glycerate. ATP + 3-Phospho-D-glycerate <=> ADP + 3-Phospho-D-glyceroyl phosphate (R01512, EC 2.7.2.3). Catalysed by phosphoglycerate kinase: pgk (ING2E5B_0252).
8. 3-Phospho-D-glycerate <=> 2-Phospho-D-glycerate. 2-Phospho-D-glycerate <=> 3-Phospho-D-glycerate (R01518, EC 5.4.2.11, 5.4.2.12). Catalysed by 2,3-bisphosphoglycerate-dependent phosphoglycerate mutase: gpmA (ING2E5B_2074); 2,3-bisphosphoglycerate-independent phosphoglycerate mutase: apgM (ING2E5B_2218).
9. 2-Phospho-D-glycerate <=> Phosphoenolpyruvate. 2-Phospho-D-glycerate <=> Phosphoenolpyruvate + H2O (R00658, EC 4.2.1.11). Catalysed by enolase 1/2/3: eno (ING2E5B_1767).
10. Phosphoenolpyruvate => Pyruvate. ATP + Pyruvate <=> ADP + Phosphoenolpyruvate (R00200, EC 2.7.1.40). Catalysed by pyruvate kinase: pyk (ING2E5B_0260).

[Reaction sequence 2 (genes listed for only part of it)]
1. Pyruvate + Thiamin diphosphate => 2-(alpha-Hydroxyethyl)thiamine diphosphate. Pyruvate + Thiamin diphosphate <=> 2-(alpha-Hydroxyethyl)thiamine diphosphate + CO2 (R00014, EC 1.2.4.1). Catalysed by pyruvate dehydrogenase E1 component subunit alpha: pdhA (ING2E5B_1459), acoA (ING2E5B_1730); pyruvate dehydrogenase E1 component subunit beta: pdhB1 (ING2E5B_1458), pdhB3 (ING2E5B_1729).
2. 2-(alpha-Hydroxyethyl)thiamine diphosphate + Enzyme N6-(lipoyl)lysine <=> [Dihydrolipoyllysine-residue acetyltransferase] S-acetyldihydrolipoyllysine + Thiamin diphosphate (R03270, EC 1.2.4.1). Catalysed by pyruvate dehydrogenase E1 component subunit alpha: pdhA, acoA; pyruvate dehydrogenase E1 component subunit beta: pdhB1, pdhB3.
3. [Dihydrolipoyllysine-residue acetyltransferase] S-acetyldihydrolipoyllysine <=> Acetyl-CoA + Enzyme N6-(dihydrolipoyl)lysine. Acetyl-CoA + Enzyme N6-(dihydrolipoyl)lysine <=> CoA + [Dihydrolipoyllysine-residue acetyltransferase] S-acetyldihydrolipoyllysine (R02569, EC 2.3.1.12). Catalysed by pyruvate dehydrogenase E2 component (dihydrolipoyllysine-residue acetyltransferase): ING2E5B_1457, acoC (ING2E5B_1728).
- Alternative to steps 1-3: Pyruvate => Acetyl-CoA. Pyruvate + CoA + NAD+ <=> Acetyl-CoA + CO2 + NADH + H+ (R00209, EC 1.2.1.104). Catalysed by pyruvate dehydrogenase E1 component subunit alpha: pdhA, acoA; pyruvate dehydrogenase E1 component subunit beta: pdhB1, pdhB3; pyruvate dehydrogenase E2 component (dihydrolipoyllysine-residue acetyltransferase): ING2E5B_1457, acoC. Alternatively: 2 Reduced ferredoxin + Acetyl-CoA + CO2 + 2 H+ <=> 2 Oxidized ferredoxin + Pyruvate + CoA (R01196, EC 1.2.7.1, 1.2.7.11). Catalysed by 2-oxoglutarate/2-oxoacid ferredoxin oxidoreductase subunit alpha: vorB (ING2E5B_0401), korA (ING2E5B_1556); pyruvate-ferredoxin/flavodoxin oxidoreductase: nifJ (ING2E5B_0258). Alternatively: Pyruvate + CoA + Oxidized flavodoxin <=> Acetyl-CoA + CO2 + Reduced flavodoxin (R10866, EC 1.2.8.1). Catalysed by pyruvate-ferredoxin/flavodoxin oxidoreductase: nifJ.
4. Enzyme N6-(dihydrolipoyl)lysine <=> Enzyme N6-(lipoyl)lysine. Reaction R07618.

[Further reactions]
- Oxaloacetate => Phosphoenolpyruvate. ATP + Oxaloacetate <=> ADP + Phosphoenolpyruvate + CO2 (R00341, EC 4.1.1.49). Catalysed by phosphoenolpyruvate carboxykinase (ATP): pckA (ING2E5B_2093).
- alpha-D-Glucose <=> beta-D-Glucose (R01602, EC 5.1.3.3). Catalysed by aldose 1-epimerase: ING2E5B_1379.
- beta-D-Glucose => beta-D-Glucose 6-phosphate. ATP + beta-D-Glucose <=> ADP + beta-D-Glucose 6-phosphate (R01600, EC 2.7.1.2). Catalysed by glucokinase: ING2E5B_0547, ING2E5B_1462.
- alpha-D-Glucose 6-phosphate <=> beta-D-Glucose 6-phosphate (R02739, EC 5.3.1.9). Catalysed by glucose-6-phosphate isomerase: pgi.
- alpha-D-Glucose 6-phosphate <=> beta-D-Fructose 6-phosphate (R02740, EC 5.3.1.9). Catalysed by glucose-6-phosphate isomerase: pgi.
- D-Fructose 6-phosphate <=> D-Fructose 1,6-bisphosphate. Diphosphate + D-Fructose 6-phosphate <=> Orthophosphate + D-Fructose 1,6-bisphosphate (R00764, EC 2.7.1.90). Catalysed by diphosphate-dependent phosphofructokinase: PFP-BETA2 (ING2E5B_2413); ATP-dependent phosphofructokinase / diphosphate-dependent phosphofructokinase: pfkA3.
- Pyruvate <=> Phosphoenolpyruvate. ATP + Pyruvate + Orthophosphate <=> AMP + Phosphoenolpyruvate + Diphosphate (R00206, EC 2.7.9.1). Catalysed by pyruvate, orthophosphate dikinase: ppdK (ING2E5B_1990).
- Acetate => Acetyl-CoA. ATP + Acetate + CoA <=> AMP + Diphosphate + Acetyl-CoA (R00235, EC 6.2.1.1). Catalysed by acetyl-CoA synthetase: Acsm4 (ING2E5B_1296), acsA1 (ING2E5B_2177), acsA3 (ING2E5B_2372).

Name of this pathway: Glycolysis / Gluconeogenesis - Fermentimonas caenicola
KEGG pathway pbt00010
Class: Metabolism > Carbohydrate metabolism

[Modules complete in this genome]
- Glycolysis, core module involving three-carbon compounds (M00002)
- Glycolysis (Embden-Meyerhof pathway), glucose => pyruvate (M00001)
- Pyruvate oxidation, pyruvate => acetyl-CoA (M00307)
